MapMan bin: Chromatin organisation > post-translational histone modification > histone acetylation > NuA4 histone acetyltransferase complex > helicase component RVB
Species: Secale cereale
Database: MapMan bin assignment (PLAZA 5.0)
Identifier: 12.3.1.1.4
Parent bin: Chromatin organisation > post-translational histone modification > histone acetylation > NuA4 histone acetyltransferase complex

Genes assigned to this bin (5):
- GWHGASIY007585
- GWHGASIY012891
- GWHGASIY012901
- GWHGASIY018328
- GWHGASIY018331
